Vegetative structure development

Organism: Citrullus lanatus
Source: Plant Reactome R-CLA-9031670; GO: developmental vegetative growth (GO:0080186)

Inferred computationally, by protein orthology, from the curated rice pathway; names of forms and residue numbers follow that pathway's proteins.

Parent pathway: Growth and developmental processes
Sub-pathways:
- Root structure development

Participating genes (sub-pathways included) (41): Cla000629, Cla001347, Cla001900, Cla002922, Cla002975, Cla003222, Cla003607, Cla004339, Cla004550, Cla006581, Cla007545, Cla007622, Cla008273, Cla008291, Cla009652, Cla009800, Cla010295, Cla012649, Cla012972, Cla012973, Cla013273, Cla014701, Cla015414, Cla015503, Cla015850, Cla015990, Cla016404, Cla017691, Cla017975, Cla018110, Cla019094, Cla019095, Cla019548, Cla019805, Cla020180, Cla020298, Cla021570, Cla021986, Cla022003, Cla023042, Cla023043